Spermidine biosynthesis in Duganella alba

Class: Amine and polyamine biosynthesis. Proteins placed by automatic annotation (unreviewed entries).

Sub-pathway: spermidine from putrescine
Step 1 of 1: spermidine synthase (EC 2.5.1.16). Genes: speE (GJ697_03835, A0A6L5QCY1)
  S-adenosyl 3-(methylsulfanyl)propylamine + putrescine = S-methyl-5'-thioadenosine + spermidine + H(+) [RHEA:12721]
